Organism: Miniphocaeibacter halophilus AMB 01, genome GCF_016458825.1 (Tissierellia); 5 of 10 orthologous groups of one pathway present.

- PorA, Pyruvate:ferredoxin oxidoreductase or related 2-oxoacid:ferredoxin oxidoreductase, alpha subunit (COG0674; EC 1.2.7.1): JFY71_RS08845 (WP_243660444.1, 1183 aa)
- PorB, Pyruvate:ferredoxin oxidoreductase or related 2-oxoacid:ferredoxin oxidoreductase, beta subunit (COG1013; EC 1.2.7.1): JFY71_RS08845 (WP_243660444.1, 1183 aa)
- PorG, Pyruvate:ferredoxin oxidoreductase or related 2-oxoacid:ferredoxin oxidoreductase, gamma subunit (COG1014; EC 1.2.7.1): JFY71_RS08845 (WP_243660444.1, 1183 aa)
- PorD, Pyruvate:ferredoxin oxidoreductase or related 2-oxoacid:ferredoxin oxidoreductase, delta subunit (COG1144; EC 1.2.7.1): JFY71_RS08845 (WP_243660444.1, 1183 aa)
- PflD, Pyruvate-formate lyase (COG1882; EC 2.3.1.54): JFY71_RS06045 (WP_275955176.1, 80 aa), JFY71_RS06050 (WP_243659925.1, 694 aa)
Not found in this genome: AcoB (COG0022), AceF (COG0508), AcoA (COG1071), AceE (COG2609), PDC1 (COG3961)

Pathway or system: Pyruvate oxidation.
